One subsystem of EMBL GEMs Gemmobacter megaterium DSM 26375, a genome-scale metabolic model of Gemmobacter megaterium DSM 26375: 15 reactions and 13 genes.
The model file names no subsystems; reactions are grouped by the subsystem or pathway that their identifiers have in BiGG, VMH, KEGG or MetaCyc, so a group may be only a fragment of its pathway.

1. 3-deoxy -D-manno-octulosonic -acid 8-phosphate synthase, EC 2.5.1.55
   D-Arabinose 5-phosphate + H2O + Phosphoenolpyruvate → 3-Deoxy-D-manno-octulosonate 8-phosphate + Phosphate  (cytosol)
   Genes: WP_076533859.1

2. 3-deoxy-manno-octulosonate-8-phosphatase, EC 3.1.3.45
   H2O + 3-Deoxy-D-manno-octulosonate 8-phosphate → 3-Deoxy-D-manno-2-octulosonate + Phosphate  (cytosol)

3. 3-deoxy-manno-octulosonate cytidylyltransferase, EC 2.7.7.38
   CTP + 3-Deoxy-D-manno-2-octulosonate → CMP-3-deoxy-D-manno-octulosonate + Diphosphate  (cytosol)
   Genes: WP_076533861.1

4. 3-deoxy-D-manno-octulosonic acid transferase, EC 2.4.99.12
   CMP-3-deoxy-D-manno-octulosonate + 2,3,2'3'-Tetrakis(beta-hydroxymyristoyl)-D-glucosaminyl-1,6-beta-D-glucosamine 1,4'-bisphosphate → CMP + H+ + KDO-lipid IV(A)  (cytosol)
   Genes: WP_076533847.1 or WP_076533849.1

5. 3-deoxy-D-manno-octulosonic acid transferase, EC 2.4.99.13
   CMP-3-deoxy-D-manno-octulosonate + KDO-lipid IV(A) → CMP + H+ + KDO(2)-lipid IV(A)  (cytosol)
   Genes: WP_076533847.1 or WP_076533849.1

6. Endotoxin Synthesis (lauroyl transferase), EC 2.3.1.241
   Dodecanoyl-ACP (n-C12:0ACP) + KDO(2)-lipid IV(A) → Acyl carrier protein + KDO(2)-lipid IV(A) with laurate  (cytosol)
   Genes: WP_076529154.1

7. UDP-N-acetylglucosamine acyltransferase, EC 2.3.1.129
   (R)-3-Hydroxytetradecanoyl-[acyl-carrier protein] + UDP-N-acetyl-D-glucosamine ⇌ Acyl carrier protein + UDP-3-O-(3-hydroxytetradecanoyl)-N-acetylglucosamine  (cytosol)
   Genes: WP_076531276.1 or (WP_076527788.1 and WP_076531276.1)

8. UDP-3-O-acetylglucosamine deacetylase, EC 3.5.1.108
   H2O + UDP-3-O-(3-hydroxytetradecanoyl)-N-acetylglucosamine → Acetate + UDP-3-O-(3-hydroxytetradecanoyl)-D-glucosamine  (cytosol)
   Genes: WP_076531628.1

9. UDP-3-O-(3-hydroxymyristoyl)glucosamine acyltransferase, EC 2.3.1.191
   (R)-3-Hydroxytetradecanoyl-[acyl-carrier protein] + UDP-3-O-(3-hydroxytetradecanoyl)-D-glucosamine → Acyl carrier protein + H+ + UDP-2,3-bis(3-hydroxytetradecanoyl)glucosamine  (cytosol)
   Genes: WP_076528939.1

10. Lipid A disaccaride synthase, EC 2.4.1.182
   2,3-Bis(3-hydroxytetradecanoyl)-beta-D-glucosaminyl 1-phosphate + UDP-2,3-bis(3-hydroxytetradecanoyl)glucosamine → H+ + Lipid A Disaccharide + UDP  (cytosol)
   Genes: WP_076527778.1

11. Tetraacyldisaccharide 4'kinase, EC 2.7.1.130
   ATP + Lipid A Disaccharide → ADP + H+ + 2,3,2'3'-Tetrakis(beta-hydroxymyristoyl)-D-glucosaminyl-1,6-beta-D-glucosamine 1,4'-bisphosphate  (cytosol)
   Genes: WP_076533739.1

12. UDP-sugar hydrolase, EC 3.6.1.54
   H2O + UDP-2,3-bis(3-hydroxytetradecanoyl)glucosamine → 2 H+ + 2,3-Bis(3-hydroxytetradecanoyl)-beta-D-glucosaminyl 1-phosphate + UMP  (cytosol)

13. Endotoxin Synthesis (myristoyl transferase), EC 2.3.1.243
   KDO(2)-lipid IV(A) with laurate + Myristoyl-ACP (n-C14:0ACP) → Acyl carrier protein + KDO(2)-lipid (A)  (cytosol)

14. Lipid A transport via ABC system (periplasm)
   ATP [cytosol] + H2O [cytosol] + KDO(2)-lipid (A) [cytosol] → ADP [cytosol] + H+ [cytosol] + Phosphate [cytosol] + KDO(2)-lipid (A) [periplasm]
   Genes: WP_076528232.1 or WP_076528756.1

15. Lipid A transport via vector (periplasm to extracellular)
   KDO(2)-lipid (A) [periplasm] → KDO(2)-lipid (A) [extracellular space]

Subsystem: Lipopolysaccharide Biosynthesis / Recycling